Paraburkholderia_fungorum_MAG_04_testmultiplegenomes (TheMEMOLab/SalmonMicrobialGenomeAtlas_SMGA): Fatty acid oxidation
Organism: Paraburkholderia fungorum
18 reactions and 26 genes.

reaction | equation | compartment | EC | gene rule | PMID
2AGPEAT141: 2-acyl-glycerophospho-ethanolamine acyltransferase (n-C14:1) | 2-Acyl-sn-glycero-3-phosphoethanolamine (n-C14:1) + ATP + tetradecenoate (n-C14:1) => AMP + phosphatidylethanolamine (ditetradec-7-enoyl, n-C14:1) + Diphosphate | cytosol | - | Paraburkholderia_fungorum_MAG_04__testmultiplegenomes.RAST.CDS.1615 | -
2AGPEAT160: 2-acyl-glycerophospho-ethanolamine acyltransferase (n-C16:0) | 2-Acyl-sn-glycero-3-phosphoethanolamine (n-C16:0) + ATP + Hexadecanoate (n-C16:0) => AMP + phosphatidylethanolamine (dihexadecanoyl, n-C16:0) + Diphosphate | cytosol | 2.3.1.40 | Paraburkholderia_fungorum_MAG_04__testmultiplegenomes.RAST.CDS.1615 | -
2AGPEAT180: 2-acyl-glycerophospho-ethanolamine acyltransferase (n-C18:0) | 2-Acyl-sn-glycero-3-phosphoethanolamine (n-C18:0) + ATP + octadecanoate (n-C18:0) => AMP + phosphatidylethanolamine (dioctadecanoyl, n-C18:0) + Diphosphate | cytosol | 2.3.1.40 | Paraburkholderia_fungorum_MAG_04__testmultiplegenomes.RAST.CDS.1615 | -
2AGPEAT181: 2-acyl-glycerophospho-ethanolamine acyltransferase (n-C18:1) | 2-Acyl-sn-glycero-3-phosphoethanolamine (n-C18:1) + ATP + octadecenoate (n-C18:1) => AMP + phosphatidylethanolamine (dioctadec-11-enoyl, n-C18:1) + Diphosphate | cytosol | - | Paraburkholderia_fungorum_MAG_04__testmultiplegenomes.RAST.CDS.1615 | -
2AGPGAT160: 2-acyl-glycerophospho-glycerol acyltransferase (n-C16:0) | 2-Acyl-sn-glycero-3-phosphoglycerol (n-C16:0) + ATP + Hexadecanoate (n-C16:0) => AMP + Phosphatidylglycerol (dihexadecanoyl, n-C16:0) + Diphosphate | cytosol | - | Paraburkholderia_fungorum_MAG_04__testmultiplegenomes.RAST.CDS.1615 | -
2AGPGAT161: 2-acyl-glycerophospho-glycerol acyltransferase (n-C16:1) | 2-Acyl-sn-glycero-3-phosphoglycerol (n-C16:1) + ATP + Hexadecenoate (n-C16:1) => AMP + Phosphatidylglycerol (dihexadec-9-enoyl, n-C16:1) + Diphosphate | cytosol | - | Paraburkholderia_fungorum_MAG_04__testmultiplegenomes.RAST.CDS.1615 | -
2AGPGAT180: 2-acyl-glycerophospho-glycerol acyltransferase (n-C18:0) | 2-Acyl-sn-glycero-3-phosphoglycerol (n-C18:0) + ATP + octadecanoate (n-C18:0) => AMP + Phosphatidylglycerol (dioctadecanoyl, n-C18:0) + Diphosphate | cytosol | - | Paraburkholderia_fungorum_MAG_04__testmultiplegenomes.RAST.CDS.1615 | -
2AGPGAT181: 2-acyl-glycerophospho-glycerol acyltransferase (n-C18:1) | 2-Acyl-sn-glycero-3-phosphoglycerol (n-C18:1) + ATP + octadecenoate (n-C18:1) => AMP + Phosphatidylglycerol (dioctadec-11-enoyl, n-C18:1) + Diphosphate | cytosol | - | Paraburkholderia_fungorum_MAG_04__testmultiplegenomes.RAST.CDS.1615 | -
ACACT2r: acetyl-CoA C-acyltransferase (butanoyl-CoA) (r) | Acetyl-CoA + Butanoyl-CoA <=> 3-Oxohexanoyl-CoA + CoA | cytosol | 2.3.1.16, 2.3.1.9 | (Paraburkholderia_fungorum_MAG_04__testmultiplegenomes.RAST.CDS.1436 or Paraburkholderia_fungorum_MAG_04__testmultiplegenomes.RAST.CDS.3051 or Paraburkholderia_fungorum_MAG_04__testmultiplegenomes.RAST.CDS.1437 or Paraburkholderia_fungorum_MAG_04__testmultiplegenomes.RAST.CDS.1206 or Paraburkholderia_fungorum_MAG_04__testmultiplegenomes.RAST.CDS.2608 or Paraburkholderia_fungorum_MAG_04__testmultiplegenomes.RAST.CDS.1430 or Paraburkholderia_fungorum_MAG_04__testmultiplegenomes.RAST.CDS.8262 or Paraburkholderia_fungorum_MAG_04__testmultiplegenomes.RAST.CDS.5382 or Paraburkholderia_fungorum_MAG_04__testmultiplegenomes.RAST.CDS.5428 or Paraburkholderia_fungorum_MAG_04__testmultiplegenomes.RAST.CDS.6443 or Paraburkholderia_fungorum_MAG_04__testmultiplegenomes.RAST.CDS.5462) or (Paraburkholderia_fungorum_MAG_04__testmultiplegenomes.RAST.CDS.1436 or Paraburkholderia_fungorum_MAG_04__testmultiplegenomes.RAST.CDS.3051 or Paraburkholderia_fungorum_MAG_04__testmultiplegenomes.RAST.CDS.3185 or Paraburkholderia_fungorum_MAG_04__testmultiplegenomes.RAST.CDS.1437 or Paraburkholderia_fungorum_MAG_04__testmultiplegenomes.RAST.CDS.1232 or Paraburkholderia_fungorum_MAG_04__testmultiplegenomes.RAST.CDS.2608 or Paraburkholderia_fungorum_MAG_04__testmultiplegenomes.RAST.CDS.1206 or Paraburkholderia_fungorum_MAG_04__testmultiplegenomes.RAST.CDS.1430 or Paraburkholderia_fungorum_MAG_04__testmultiplegenomes.RAST.CDS.5462) or Paraburkholderia_fungorum_MAG_04__testmultiplegenomes.RAST.CDS.1146 | -
ACACT3r: acetyl-CoA C-acyltransferase (hexanoyl-CoA) (r) | Acetyl-CoA + Hexanoyl-CoA (n-C6:0CoA) <=> 3-Oxooctanoyl-CoA + CoA | cytosol | 2.3.1.9 | (Paraburkholderia_fungorum_MAG_04__testmultiplegenomes.RAST.CDS.1436 or Paraburkholderia_fungorum_MAG_04__testmultiplegenomes.RAST.CDS.3051 or Paraburkholderia_fungorum_MAG_04__testmultiplegenomes.RAST.CDS.1437 or Paraburkholderia_fungorum_MAG_04__testmultiplegenomes.RAST.CDS.2608 or Paraburkholderia_fungorum_MAG_04__testmultiplegenomes.RAST.CDS.1206 or Paraburkholderia_fungorum_MAG_04__testmultiplegenomes.RAST.CDS.1430 or Paraburkholderia_fungorum_MAG_04__testmultiplegenomes.RAST.CDS.8262 or Paraburkholderia_fungorum_MAG_04__testmultiplegenomes.RAST.CDS.5428 or Paraburkholderia_fungorum_MAG_04__testmultiplegenomes.RAST.CDS.5382 or Paraburkholderia_fungorum_MAG_04__testmultiplegenomes.RAST.CDS.5462 or Paraburkholderia_fungorum_MAG_04__testmultiplegenomes.RAST.CDS.6443) or Paraburkholderia_fungorum_MAG_04__testmultiplegenomes.RAST.CDS.1146 | -
ACACT4r: acetyl-CoA C-acyltransferase (octanoyl-CoA) (r) | Acetyl-CoA + Octanoyl-CoA (n-C8:0CoA) <=> 3-Oxodecanoyl-CoA + CoA | cytosol | 2.3.1.16, 2.3.1.9 | (Paraburkholderia_fungorum_MAG_04__testmultiplegenomes.RAST.CDS.5428 or Paraburkholderia_fungorum_MAG_04__testmultiplegenomes.RAST.CDS.5382 or Paraburkholderia_fungorum_MAG_04__testmultiplegenomes.RAST.CDS.5462 or Paraburkholderia_fungorum_MAG_04__testmultiplegenomes.RAST.CDS.6443 or Paraburkholderia_fungorum_MAG_04__testmultiplegenomes.RAST.CDS.2608 or Paraburkholderia_fungorum_MAG_04__testmultiplegenomes.RAST.CDS.1206 or Paraburkholderia_fungorum_MAG_04__testmultiplegenomes.RAST.CDS.8262 or Paraburkholderia_fungorum_MAG_04__testmultiplegenomes.RAST.CDS.1430 or Paraburkholderia_fungorum_MAG_04__testmultiplegenomes.RAST.CDS.3051 or Paraburkholderia_fungorum_MAG_04__testmultiplegenomes.RAST.CDS.1437 or Paraburkholderia_fungorum_MAG_04__testmultiplegenomes.RAST.CDS.1436) or (Paraburkholderia_fungorum_MAG_04__testmultiplegenomes.RAST.CDS.5462 or Paraburkholderia_fungorum_MAG_04__testmultiplegenomes.RAST.CDS.6443 or Paraburkholderia_fungorum_MAG_04__testmultiplegenomes.RAST.CDS.5428 or Paraburkholderia_fungorum_MAG_04__testmultiplegenomes.RAST.CDS.5382 or Paraburkholderia_fungorum_MAG_04__testmultiplegenomes.RAST.CDS.1430 or Paraburkholderia_fungorum_MAG_04__testmultiplegenomes.RAST.CDS.8262 or Paraburkholderia_fungorum_MAG_04__testmultiplegenomes.RAST.CDS.2608 or Paraburkholderia_fungorum_MAG_04__testmultiplegenomes.RAST.CDS.1206 or Paraburkholderia_fungorum_MAG_04__testmultiplegenomes.RAST.CDS.1437 or Paraburkholderia_fungorum_MAG_04__testmultiplegenomes.RAST.CDS.3051 or Paraburkholderia_fungorum_MAG_04__testmultiplegenomes.RAST.CDS.1436) or Paraburkholderia_fungorum_MAG_04__testmultiplegenomes.RAST.CDS.1146 | -
ACACT5r: acetyl-CoA C-acyltransferase (decanoyl-CoA) (r) | Acetyl-CoA + Decanoyl-CoA (n-C10:0CoA) <=> 3-Oxododecanoyl-CoA + CoA | cytosol | 2.3.1.9 | (Paraburkholderia_fungorum_MAG_04__testmultiplegenomes.RAST.CDS.3051 or Paraburkholderia_fungorum_MAG_04__testmultiplegenomes.RAST.CDS.1437 or Paraburkholderia_fungorum_MAG_04__testmultiplegenomes.RAST.CDS.1436 or Paraburkholderia_fungorum_MAG_04__testmultiplegenomes.RAST.CDS.5428 or Paraburkholderia_fungorum_MAG_04__testmultiplegenomes.RAST.CDS.5382 or Paraburkholderia_fungorum_MAG_04__testmultiplegenomes.RAST.CDS.5462 or Paraburkholderia_fungorum_MAG_04__testmultiplegenomes.RAST.CDS.6443 or Paraburkholderia_fungorum_MAG_04__testmultiplegenomes.RAST.CDS.2608 or Paraburkholderia_fungorum_MAG_04__testmultiplegenomes.RAST.CDS.1206 or Paraburkholderia_fungorum_MAG_04__testmultiplegenomes.RAST.CDS.1430 or Paraburkholderia_fungorum_MAG_04__testmultiplegenomes.RAST.CDS.8262) or (Paraburkholderia_fungorum_MAG_04__testmultiplegenomes.RAST.CDS.3051 or Paraburkholderia_fungorum_MAG_04__testmultiplegenomes.RAST.CDS.1437 or Paraburkholderia_fungorum_MAG_04__testmultiplegenomes.RAST.CDS.1436 or Paraburkholderia_fungorum_MAG_04__testmultiplegenomes.RAST.CDS.5428 or Paraburkholderia_fungorum_MAG_04__testmultiplegenomes.RAST.CDS.5382 or Paraburkholderia_fungorum_MAG_04__testmultiplegenomes.RAST.CDS.6443 or Paraburkholderia_fungorum_MAG_04__testmultiplegenomes.RAST.CDS.5462 or Paraburkholderia_fungorum_MAG_04__testmultiplegenomes.RAST.CDS.1206 or Paraburkholderia_fungorum_MAG_04__testmultiplegenomes.RAST.CDS.2608 or Paraburkholderia_fungorum_MAG_04__testmultiplegenomes.RAST.CDS.8262 or Paraburkholderia_fungorum_MAG_04__testmultiplegenomes.RAST.CDS.1430) or Paraburkholderia_fungorum_MAG_04__testmultiplegenomes.RAST.CDS.1146 | -
ACACT6r: acetyl-CoA C-acyltransferase (dodecanoyl-CoA) (r) | Acetyl-CoA + Dodecanoyl-CoA (n-C12:0CoA) <=> 3-Oxotetradecanoyl-CoA + CoA | cytosol | 2.3.1.16, 2.3.1.9 | (Paraburkholderia_fungorum_MAG_04__testmultiplegenomes.RAST.CDS.1430 or Paraburkholderia_fungorum_MAG_04__testmultiplegenomes.RAST.CDS.8262 or Paraburkholderia_fungorum_MAG_04__testmultiplegenomes.RAST.CDS.2608 or Paraburkholderia_fungorum_MAG_04__testmultiplegenomes.RAST.CDS.1206 or Paraburkholderia_fungorum_MAG_04__testmultiplegenomes.RAST.CDS.5462 or Paraburkholderia_fungorum_MAG_04__testmultiplegenomes.RAST.CDS.6443 or Paraburkholderia_fungorum_MAG_04__testmultiplegenomes.RAST.CDS.5428 or Paraburkholderia_fungorum_MAG_04__testmultiplegenomes.RAST.CDS.5382 or Paraburkholderia_fungorum_MAG_04__testmultiplegenomes.RAST.CDS.1436 or Paraburkholderia_fungorum_MAG_04__testmultiplegenomes.RAST.CDS.1437 or Paraburkholderia_fungorum_MAG_04__testmultiplegenomes.RAST.CDS.3051) or (Paraburkholderia_fungorum_MAG_04__testmultiplegenomes.RAST.CDS.1436 or Paraburkholderia_fungorum_MAG_04__testmultiplegenomes.RAST.CDS.3051 or Paraburkholderia_fungorum_MAG_04__testmultiplegenomes.RAST.CDS.1437 or Paraburkholderia_fungorum_MAG_04__testmultiplegenomes.RAST.CDS.2608 or Paraburkholderia_fungorum_MAG_04__testmultiplegenomes.RAST.CDS.1206 or Paraburkholderia_fungorum_MAG_04__testmultiplegenomes.RAST.CDS.1430 or Paraburkholderia_fungorum_MAG_04__testmultiplegenomes.RAST.CDS.8262 or Paraburkholderia_fungorum_MAG_04__testmultiplegenomes.RAST.CDS.5428 or Paraburkholderia_fungorum_MAG_04__testmultiplegenomes.RAST.CDS.5382 or Paraburkholderia_fungorum_MAG_04__testmultiplegenomes.RAST.CDS.5462 or Paraburkholderia_fungorum_MAG_04__testmultiplegenomes.RAST.CDS.6443) | -
ACACT7r: acetyl-CoA C-acyltransferase (tetradecanoyl-CoA) (r) | Acetyl-CoA + Tetradecanoyl-CoA (n-C14:0CoA) <=> 3-oxopalmitoyl-CoA(4-) + CoA | cytosol | 2.3.1.155, 2.3.1.16, 2.3.1.9 | (Paraburkholderia_fungorum_MAG_04__testmultiplegenomes.RAST.CDS.1437 or Paraburkholderia_fungorum_MAG_04__testmultiplegenomes.RAST.CDS.3051 or Paraburkholderia_fungorum_MAG_04__testmultiplegenomes.RAST.CDS.1436 or Paraburkholderia_fungorum_MAG_04__testmultiplegenomes.RAST.CDS.6443 or Paraburkholderia_fungorum_MAG_04__testmultiplegenomes.RAST.CDS.5462 or Paraburkholderia_fungorum_MAG_04__testmultiplegenomes.RAST.CDS.5428 or Paraburkholderia_fungorum_MAG_04__testmultiplegenomes.RAST.CDS.5382 or Paraburkholderia_fungorum_MAG_04__testmultiplegenomes.RAST.CDS.8262 or Paraburkholderia_fungorum_MAG_04__testmultiplegenomes.RAST.CDS.1430 or Paraburkholderia_fungorum_MAG_04__testmultiplegenomes.RAST.CDS.1206 or Paraburkholderia_fungorum_MAG_04__testmultiplegenomes.RAST.CDS.2608) or Paraburkholderia_fungorum_MAG_04__testmultiplegenomes.RAST.CDS.1146 | -
ACCOAC: Acetyl Coenzyme A Carboxylase | Acetyl-CoA + ATP + Bicarbonate => ADP + H+ + Malonyl-CoA + phosphate | cytosol | 6.4.1.2 | Paraburkholderia_fungorum_MAG_04__testmultiplegenomes.RAST.CDS.1999 or Paraburkholderia_fungorum_MAG_04__testmultiplegenomes.RAST.CDS.9090 | -
MCOATA: Malonyl Coenzyme A-Acp Transacylase | acyl carrier protein + Malonyl-CoA <=> CoA + Malonyl-[acyl-carrier protein] | cytosol | 2.3.1.-, 2.3.1.0, 2.3.1.39 | (Paraburkholderia_fungorum_MAG_04__testmultiplegenomes.RAST.CDS.4043 or Paraburkholderia_fungorum_MAG_04__testmultiplegenomes.RAST.CDS.7011 or Paraburkholderia_fungorum_MAG_04__testmultiplegenomes.RAST.CDS.1981 or Paraburkholderia_fungorum_MAG_04__testmultiplegenomes.RAST.CDS.6812 or Paraburkholderia_fungorum_MAG_04__testmultiplegenomes.RAST.CDS.4857 or Paraburkholderia_fungorum_MAG_04__testmultiplegenomes.RAST.CDS.4856) or (Paraburkholderia_fungorum_MAG_04__testmultiplegenomes.RAST.CDS.7090 or Paraburkholderia_fungorum_MAG_04__testmultiplegenomes.RAST.CDS.4041) | -
ACOATA: Acetyl Coenzyme A Acp Transacylase | acyl carrier protein + Acetyl-CoA <=> Acetyl-ACP + CoA | cytosol | 2.3.1.-, 2.3.1.179, 2.3.1.180 | Paraburkholderia_fungorum_MAG_04__testmultiplegenomes.RAST.CDS.1981 or Paraburkholderia_fungorum_MAG_04__testmultiplegenomes.RAST.CDS.6812 or Paraburkholderia_fungorum_MAG_04__testmultiplegenomes.RAST.CDS.4043 or Paraburkholderia_fungorum_MAG_04__testmultiplegenomes.RAST.CDS.7011 or Paraburkholderia_fungorum_MAG_04__testmultiplegenomes.RAST.CDS.4856 or Paraburkholderia_fungorum_MAG_04__testmultiplegenomes.RAST.CDS.4857 | -
CRNTNOR: Carnitine:NAD+ 3-oxidoreductase | L-Carnitine + NAD+ <=> 3-Dehydrocarnitine + H+ + NADH | cytosol | - | Paraburkholderia_fungorum_MAG_04__testmultiplegenomes.RAST.CDS.3211 | -